Organism: Westerdykella ornata. Proteins placed by automatic annotation (unreviewed entries).

Member: acyl-CoA oxidase (EC 1.3.3.6). Genes: EI97DRAFT_367145 (A0A6A6JZQ5)
  a 2,3-saturated acyl-CoA + O2 = a (2E)-enoyl-CoA + H2O2 [RHEA:38959]
Other members. Genes: EI97DRAFT_450935 (A0A6A6JH91)

Pathway: peroxisomal fatty acid beta-oxidation (lipid metabolism) in Westerdykella ornata.
